Glycerolipid metabolism in Trichoplusia ni

Class: Lipid metabolism. Proteins placed by automatic annotation (unreviewed entries).

Member: retinol O-fatty-acyltransferase (EC 2.3.1.76); diacylglycerol O-acyltransferase (EC 2.3.1.20). Genes: LOC113506955 (A0A7E5WXN2)
  hexadecane-1,2-diol + hexadecanoyl-CoA = 2-hydroxyhexadecyl hexadecanoate + CoA [RHEA:38171]
  1,2-di-(9Z-octadecenoyl)-glycerol + (9Z)-octadecenoate + H(+) = 1,2,3-tri-(9Z-octadecenoyl)-glycerol + H2O [RHEA:38379]
  hexadecane-1,2-diol + 2 hexadecanoyl-CoA = 1,2-O,O-dihexadecanoyl-1,2-hexadecanediol + 2 CoA [RHEA:38211]
  hexadecan-1-ol + hexadecanoyl-CoA = hexadecyl hexadecanoate + CoA [RHEA:38167]
  1,2-di-(9Z-octadecenoyl)-sn-glycerol + (9Z)-octadecenoyl-CoA = 1,2,3-tri-(9Z-octadecenoyl)-glycerol + CoA [RHEA:38219]
  all-trans-retinol + an acyl-CoA = an all-trans-retinyl ester + CoA [RHEA:11488]
  1-octadecanoyl-2-(5Z,8Z,11Z,14Z-eicosatetraenoyl)-sn-glycerol + (9Z)-octadecenoyl-CoA = 1-octadecanoyl-2-(5Z,8Z,11Z,14Z)-eicosatetraenoyl-3-(9Z)-octadecenoyl-sn-glycerol + CoA [RHEA:38307]
  13-cis-retinol + hexadecanoyl-CoA = 13-cis-retinyl hexadecanoate + CoA [RHEA:55296]
  all-trans-retinol + hexadecanoyl-CoA = all-trans-retinyl hexadecanoate + CoA [RHEA:38175]
  an acyl-CoA + a 1,2-diacyl-sn-glycerol = a triacyl-sn-glycerol + CoA [RHEA:10868]
  2-(9Z-octadecenoyl)-glycerol + hexadecanoyl-CoA = 1-hexadecanoyl-2-(9Z-octadecenoyl)-sn-glycerol + CoA [RHEA:38071]
  2-(9Z-octadecenoyl)-glycerol + (9Z)-octadecenoyl-CoA = 1,2-di-(9Z-octadecenoyl)-sn-glycerol + CoA [RHEA:37911]
  1-(9Z-octadecenoyl)-glycerol + (9Z)-octadecenoyl-CoA = 1,2-di-(9Z-octadecenoyl)-glycerol + CoA [RHEA:37915]
  1-O-(9Z-octadecenyl)-glycerol + (9Z)-octadecenoyl-CoA = 1-O-(9Z-octadecyl)-3-(9Z-octadecenoyl)-glycerol + CoA [RHEA:55340]
  1,3-di-(9Z-octadecenoyl)-glycerol + (9Z)-octadecenoyl-CoA = 1,2,3-tri-(9Z-octadecenoyl)-glycerol + CoA [RHEA:38435]
  1,2-di-(9Z-octadecenoyl)-sn-glycerol + hexadecanoyl-CoA = 1,2-di-(9Z)-octadecenoyl-3-hexadecanoyl-sn-glycerol + CoA [RHEA:38163]
  1-O-(9Z-octadecyl)-3-(9Z-octadecenoyl)-glycerol + (9Z)-octadecenoyl-CoA = 1-O-(9Z-octadecenyl)-2,3-di-(9Z-octadecenoyl)glycerol + CoA [RHEA:55344]
  2,3-di-(9Z)-octadecenoyl-sn-glycerol + (9Z)-octadecenoyl-CoA = 1,2,3-tri-(9Z-octadecenoyl)-glycerol + CoA [RHEA:38439]
Member: diacylglycerol kinase (ATP) (EC 2.7.1.107); ceramide kinase (EC 2.7.1.138); acylglycerol kinase (EC 2.7.1.94). Genes: LOC113497723 (A0A7E5VY05)
  1,2-di-(9Z-octadecenoyl)-sn-glycerol + ATP = 1,2-di-(9Z-octadecenoyl)-sn-glycero-3-phosphate + ADP + H(+) [RHEA:40327]
  a 1,2-diacyl-sn-glycerol + ATP = a 1,2-diacyl-sn-glycero-3-phosphate + ADP + H(+) [RHEA:10272]
  an N-acylsphing-4-enine + ATP = an N-acylsphing-4-enine 1-phosphate + ADP + H(+) [RHEA:17929]
  a 2-acylglycerol + ATP = a 2-acyl-sn-glycerol 3-phosphate + ADP + H(+) [RHEA:39847]
  a 1-acyl-sn-glycerol + ATP = a 1-acyl-sn-glycero-3-phosphate + ADP + H(+) [RHEA:33747]
  1-(5Z,8Z,11Z,14Z-eicosatetraenoyl)-sn-glycerol + ATP = 1-(5Z,8Z,11Z,14Z-eicosatetraenoyl)-sn-glycero-3-phosphate + ADP + H(+) [RHEA:43328]
  1-(9Z-octadecenoyl)-sn-glycerol + ATP = 1-(9Z-octadecenoyl)-sn-glycero-3-phosphate + ADP + H(+) [RHEA:41079]
  1-hexadecanoyl-sn-glycerol + ATP = 1-hexadecanoyl-sn-glycero-3-phosphate + ADP + H(+) [RHEA:43308]
  N-(hexanoyl)sphing-4-enine + ATP = N-hexanoylsphing-4-enine 1-phosphate + ADP + H(+) [RHEA:43312]
  2-(5Z,8Z,11Z,14Z-eicosatetraenoyl)-glycerol + ATP = 2-(5Z,8Z,11Z,14Z-eicosatetraenoyl)-sn-glycero-3-phosphate + ADP + H(+) [RHEA:43316]
  a monoacylglycerol + ATP = a monoacyl-sn-glycero-3-phosphate + ADP + H(+) [RHEA:19293]
Member: retinol O-fatty-acyltransferase (EC 2.3.1.76); diacylglycerol O-acyltransferase (EC 2.3.1.20). Genes: LOC113506955 (A0A7E5WZI0)
  1-O-(9Z-octadecyl)-3-(9Z-octadecenoyl)-glycerol + (9Z)-octadecenoyl-CoA = 1-O-(9Z-octadecenyl)-2,3-di-(9Z-octadecenoyl)glycerol + CoA [RHEA:55344]
  1,3-di-(9Z-octadecenoyl)-glycerol + (9Z)-octadecenoyl-CoA = 1,2,3-tri-(9Z-octadecenoyl)-glycerol + CoA [RHEA:38435]
  all-trans-retinol + hexadecanoyl-CoA = all-trans-retinyl hexadecanoate + CoA [RHEA:38175]
  2-(9Z-octadecenoyl)-glycerol + (9Z)-octadecenoyl-CoA = 1,2-di-(9Z-octadecenoyl)-sn-glycerol + CoA [RHEA:37911]
  1-(9Z-octadecenoyl)-glycerol + (9Z)-octadecenoyl-CoA = 1,2-di-(9Z-octadecenoyl)-glycerol + CoA [RHEA:37915]
  1,2-di-(9Z-octadecenoyl)-glycerol + (9Z)-octadecenoate + H(+) = 1,2,3-tri-(9Z-octadecenoyl)-glycerol + H2O [RHEA:38379]
  all-trans-retinol + an acyl-CoA = an all-trans-retinyl ester + CoA [RHEA:11488]
  2,3-di-(9Z)-octadecenoyl-sn-glycerol + (9Z)-octadecenoyl-CoA = 1,2,3-tri-(9Z-octadecenoyl)-glycerol + CoA [RHEA:38439]
  hexadecan-1-ol + hexadecanoyl-CoA = hexadecyl hexadecanoate + CoA [RHEA:38167]
  an acyl-CoA + a 1,2-diacyl-sn-glycerol = a triacyl-sn-glycerol + CoA [RHEA:10868]
  hexadecane-1,2-diol + 2 hexadecanoyl-CoA = 1,2-O,O-dihexadecanoyl-1,2-hexadecanediol + 2 CoA [RHEA:38211]
  hexadecane-1,2-diol + hexadecanoyl-CoA = 2-hydroxyhexadecyl hexadecanoate + CoA [RHEA:38171]
  13-cis-retinol + hexadecanoyl-CoA = 13-cis-retinyl hexadecanoate + CoA [RHEA:55296]
  2-(9Z-octadecenoyl)-glycerol + hexadecanoyl-CoA = 1-hexadecanoyl-2-(9Z-octadecenoyl)-sn-glycerol + CoA [RHEA:38071]
  1,2-di-(9Z-octadecenoyl)-sn-glycerol + hexadecanoyl-CoA = 1,2-di-(9Z)-octadecenoyl-3-hexadecanoyl-sn-glycerol + CoA [RHEA:38163]
  1,2-di-(9Z-octadecenoyl)-sn-glycerol + (9Z)-octadecenoyl-CoA = 1,2,3-tri-(9Z-octadecenoyl)-glycerol + CoA [RHEA:38219]
  1-octadecanoyl-2-(5Z,8Z,11Z,14Z-eicosatetraenoyl)-sn-glycerol + (9Z)-octadecenoyl-CoA = 1-octadecanoyl-2-(5Z,8Z,11Z,14Z)-eicosatetraenoyl-3-(9Z)-octadecenoyl-sn-glycerol + CoA [RHEA:38307]
  1-O-(9Z-octadecenyl)-glycerol + (9Z)-octadecenoyl-CoA = 1-O-(9Z-octadecyl)-3-(9Z-octadecenoyl)-glycerol + CoA [RHEA:55340]
